61622 (GEMsforTrophicLevels): N-glycan metabolism
Organism: Rhinopithecus roxellana
94 reactions and 69 genes.

1. Dolichyl-Diphosphate Phosphohydrolase (HMR_7256), EC 3.6.1.43
   dolichyl-diphosphate + H2O => dolichyl-phosphate + H+ + Pi  (cytosol)
   Genes: DOLPP1

2. HMR_7264, EC 2.7.8.15
   dolichyl-phosphate + UDP-N-acetylglucosamine => N-acetyl-D-glucosaminyldiphosphodolichol + UMP  (cytosol)
   Genes: DPAGT1

3. HMR_7265, EC 2.4.1.141
   N-acetyl-D-glucosaminyldiphosphodolichol + UDP-N-acetylglucosamine => H+ + N,N-chitobiosyldiphosphodolichol + UDP  (cytosol)
   Genes: ALG14 or ALG13

4. HMR_7266, EC 2.4.1.142
   GDP-mannose + N,N-chitobiosyldiphosphodolichol => beta-D-mannosyldiacetylchitobiosyldiphosphodolichol + GDP + H+  (cytosol)
   Genes: ALG1

5. HMR_7267, EC 2.4.1.132
   beta-D-mannosyldiacetylchitobiosyldiphosphodolichol + GDP-mannose => alpha-D-mannosyl-beta-D-mannosyl-diacetylchitobiosyldiphosphodolichol + GDP + H+  (cytosol)
   Genes: ALG2

6. HMR_7268, EC 2.4.1.257
   alpha-D-mannosyl-beta-D-mannosyl-diacetylchitobiosyldiphosphodolichol + GDP-mannose => G00005 + GDP + H+  (cytosol)
   Genes: ALG2

7. HMR_7269, EC 2.4.1.131
   G00005 + GDP-mannose => G10526 + GDP + H+  (cytosol)
   Genes: ALG11

8. HMR_7270, EC 2.4.1.131
   G10526 + GDP-mannose => G00006 + GDP + H+  (cytosol)
   Genes: ALG11

9. HMR_7271, EC 2.4.1.83
   dolichyl-phosphate + GDP-mannose => dolichyl-phosphate-D-mannose + GDP  (cytosol)
   Genes: (DPM2 and DPM1 and ENSRROG00000039935) or ALG12

10. UDPglucose:Dolichyl-Phosphate Beta-D-Glucosyltransferase (Liver) (UDPDOLPT_L), EC 2.4.1.117
   dolichyl-phosphate + UDP-glucose => UDP + dolichyl-D-glucosyl-phosphate  (cytosol)
   Genes: ALG5
   Evidence: PMID 8280060

11. Dolichyl Beta-D-Glucosyl Phosphate Flippase (Liver) (DOLGLCP_Lter)
   dolichyl-D-glucosyl-phosphate [cytosol] => dolichyl-D-glucosyl-phosphate [endoplasmic reticulum]
   Evidence: PMID 12137737

12. HMR_7279, EC 2.4.1.267
   dolichyl-D-glucosyl-phosphate + G00007 => dolichyl-phosphate + G10598 + H+  (endoplasmic reticulum)
   Genes: ALG6

13. HMR_7261, EC 2.4.1.256
   dolichyl-phosphate + H2O => dolichol + Pi  (endoplasmic reticulum)
   Genes: ALG10

14. Dolichol Diffusion, Human (Uterus) (DOLICHOL_Uter), EC 3.6.1.43
   dolichol [endoplasmic reticulum] <=> dolichol [cytosol]

15. HMR_7263, EC 2.7.1.108
   CTP + dolichol => CDP + dolichyl-phosphate + H+  (cytosol)
   Genes: DOLK

16. UDPglucose:Dolichyl-Phosphate Beta-D-Glucosyltransferase (HMR_7278), EC 2.4.1.117
   dolichyl-phosphate + UDP-glucose => dolichyl-D-glucosyl-phosphate + UDP  (endoplasmic reticulum)
   Genes: ALG5

17. HMR_7280, EC 2.4.1.265
   dolichyl-D-glucosyl-phosphate + G10598 => dolichyl-phosphate + G10599 + H+  (endoplasmic reticulum)
   Genes: ALG8

18. HMR_7281, EC 2.4.1.256
   dolichyl-D-glucosyl-phosphate + G10599 => (Glc)3 (GlcNAc)2 (Man)9 (PP-Dol)1 + dolichyl-phosphate + H+  (endoplasmic reticulum)
   Genes: ALG10 or ALG8

19. HMR_7285, EC 2.4.99.18
   (Glc)3 (GlcNAc)2 (Man)9 (PP-Dol)1 + [protein]-L-asparagine => (alpha-D-Glucosyl)3-(alpha-D-mannosyl)8-beta-D-mannosyl-diacetylchitobiosyl-L-asparagine (protein) + dolichyl-diphosphate + H+  (endoplasmic reticulum)
   Genes: (RPN1 and STT3B and TUSC3 and DAD1 and DDOST and RPN2) or ((ENSRROG00000037679 or LOC104664290) and RPN1 and DAD1 and DDOST and RPN2)

20. HMR_7286, EC 3.2.1.106
   (alpha-D-Glucosyl)3-(alpha-D-mannosyl)8-beta-D-mannosyl-diacetylchitobiosyl-L-asparagine (protein) + H2O => (alpha-D-Glucosyl)2-(alpha-D-mannosyl)8-beta-D-mannosyl-diacetylchitobiosyl-L-asparagine (protein) + glucose  (endoplasmic reticulum)
   Genes: MOGS

21. HMR_7287, EC 3.2.1.84
   (alpha-D-Glucosyl)2-(alpha-D-mannosyl)8-beta-D-mannosyl-diacetylchitobiosyl-L-asparagine (protein) + H2O => (alpha-D-Glucosyl)-(alpha-D-mannosyl)8-beta-D-mannosyl-diacetylchitobiosyl-L-asparagine (protein) + glucose  (endoplasmic reticulum)
   Genes: GANAB

22. HMR_7288
   (alpha-D-Glucosyl)-(alpha-D-mannosyl)8-beta-D-mannosyl-diacetylchitobiosyl-L-asparagine (protein) + H2O => glucosyl-(alpha-D-mannosyl)7-beta-D-mannosyl-diacetylchitobiosyl-L-asparagine, isoform C (protein) + mannose  (endoplasmic reticulum)

23. HMR_7291, EC 3.2.1.113
   glucosyl-(alpha-D-mannosyl)7-beta-D-mannosyl-diacetylchitobiosyl-L-asparagine, isoform C (protein) + H2O => glucosyl-(alpha-D-mannosyl)6-beta-D-mannosyl-diacetylchitobiosyl-L-asparagine (protein) + mannose  (endoplasmic reticulum)
   Genes: MAN1A2 or MAN1A1 or MAN1C1 or MAN1B1

24. HMR_7289, EC 3.2.1.113
   (alpha-D-Glucosyl)-(alpha-D-mannosyl)8-beta-D-mannosyl-diacetylchitobiosyl-L-asparagine (protein) + H2O => glucosyl-(alpha-D-mannosyl)7-beta-D-mannosyl-diacetylchitobiosyl-L-asparagine, isoform B (protein) + mannose  (endoplasmic reticulum)
   Genes: MAN1A2 or MAN1A1 or MAN1C1 or MAN1B1

25. HMR_7292
   glucosyl-(alpha-D-mannosyl)7-beta-D-mannosyl-diacetylchitobiosyl-L-asparagine, isoform B (protein) + H2O => glucosyl-(alpha-D-mannosyl)6-beta-D-mannosyl-diacetylchitobiosyl-L-asparagine (protein) + mannose  (endoplasmic reticulum)

26. HMR_7290
   (alpha-D-Glucosyl)-(alpha-D-mannosyl)8-beta-D-mannosyl-diacetylchitobiosyl-L-asparagine (protein) + H2O => (alpha-D-mannosyl)8-beta-D-mannosyl-diacetylchitobiosyl-L-asparagine (protein) + glucose  (endoplasmic reticulum)

27. HMR_7293, EC 3.2.1.113
   (alpha-D-mannosyl)8-beta-D-mannosyl-diacetylchitobiosyl-L-asparagine (protein) + H2O => (alpha-D-mannosyl)7-beta-D-mannosyl-diacetylchitobiosyl-L-asparagine, isoform B (protein) + mannose  (endoplasmic reticulum)
   Genes: MAN1A2 or MAN1A1 or MAN1C1 or MAN1B1

28. HMR_8691
   dolichyl-diphosphate + H2O => dolichyl-phosphate + H+ + Pi  (endoplasmic reticulum)
   Genes: DOLPP1

29. HMR_8692
   dolichyl-D-glucosyl-phosphate + H2O => dolichyl-phosphate + glucose + H+  (endoplasmic reticulum)

30. HMR_7274, EC 2.4.1.258
   dolichyl-phosphate-D-mannose + G00006 => dolichyl-phosphate + G10595 + H+  (endoplasmic reticulum)
   Genes: ALG3

31. HMR_7275, EC 2.4.1.259
   dolichyl-phosphate-D-mannose + G10595 => dolichyl-phosphate + G10596 + H+  (endoplasmic reticulum)
   Genes: (DPM2 and DPM1 and ENSRROG00000039935) or ALG9

32. HMR_7276, EC 2.4.1.260
   dolichyl-phosphate-D-mannose + G10596 => dolichyl-phosphate + G10597 + H+  (endoplasmic reticulum)
   Genes: ALG12 or ALG3

33. HMR_7277, EC 2.4.1.261
   dolichyl-phosphate-D-mannose + G10597 => dolichyl-phosphate + G00007 + H+  (endoplasmic reticulum)
   Genes: ALG9

34. HMR_7301
   (alpha-D-Glucosyl)3-(alpha-D-mannosyl)8-beta-D-mannosyl-diacetylchitobiosyl-L-asparagine (protein) + 4 H2O => (alpha-D-mannosyl)7-beta-D-mannosyl-diacetylchitobiosyl-L-asparagine, isoform A (protein) + 3 glucose + mannose  (Golgi apparatus)

35. HMR_7310, EC 3.2.1.113
   (alpha-D-mannosyl)7-beta-D-mannosyl-diacetylchitobiosyl-L-asparagine, isoform A (protein) + H2O => (alpha-D-mannosyl)6-beta-D-mannosyl-diacetylchitobiosyl-L-asparagine (protein) (A) + mannose  (Golgi apparatus)
   Genes: MAN1A2 or MAN1A1 or MAN1C1 or MAN1B1

36. HMR_7315, EC 3.2.1.113
   (alpha-D-mannosyl)6-beta-D-mannosyl-diacetylchitobiosyl-L-asparagine (protein) (A) + H2O => (alpha-D-mannosyl)5-beta-D-mannosyl-diacetylchitobiosyl-L-asparagine (protein) (C) + mannose  (Golgi apparatus)
   Genes: MAN1A2 or MAN1A1 or MAN1C1 or MAN1B1

37. HMR_7320, EC 3.2.1.113
   (alpha-D-mannosyl)5-beta-D-mannosyl-diacetylchitobiosyl-L-asparagine (protein) (C) + H2O => (alpha-D-mannosyl)4-beta-D-mannosyl-diacetylchitobiosyl-L-asparagine (protein) + mannose  (Golgi apparatus)
   Genes: MAN1A2 or MAN1A1 or MAN1C1 or MAN1B1

38. HMR_7323, EC 2.4.1.101
   (alpha-D-mannosyl)4-beta-D-mannosyl-diacetylchitobiosyl-L-asparagine (protein) + UDP-N-acetylglucosamine => H+ + nm4masn + UDP  (Golgi apparatus)
   Genes: MGAT1

39. HMR_7324, EC 3.2.1.114
   2 H2O + nm4masn => 2 mannose + nm2masn  (Golgi apparatus)
   Genes: MAN2A2 or MAN2A1

40. HMR_7313, EC 3.2.1.113
   (alpha-D-mannosyl)7-beta-D-mannosyl-diacetylchitobiosyl-L-asparagine, isoform A (protein) + H2O => (alpha-D-mannosyl)6-beta-D-mannosyl-diacetylchitobiosyl-L-asparagine (protein) (C) + mannose  (Golgi apparatus)
   Genes: MAN1A2 or MAN1A1 or MAN1C1 or MAN1B1

41. HMR_7319, EC 3.2.1.113
   (alpha-D-mannosyl)6-beta-D-mannosyl-diacetylchitobiosyl-L-asparagine (protein) (C) + H2O => (alpha-D-mannosyl)5-beta-D-mannosyl-diacetylchitobiosyl-L-asparagine (protein) (C) + mannose  (Golgi apparatus)
   Genes: MAN1A2 or MAN1A1 or MAN1C1 or MAN1B1

42. HMR_7302
   (alpha-D-Glucosyl)2-(alpha-D-mannosyl)8-beta-D-mannosyl-diacetylchitobiosyl-L-asparagine (protein) + 3 H2O => (alpha-D-mannosyl)7-beta-D-mannosyl-diacetylchitobiosyl-L-asparagine, isoform A (protein) + 2 glucose + mannose  (Golgi apparatus)

43. HMR_7303
   (alpha-D-Glucosyl)-(alpha-D-mannosyl)8-beta-D-mannosyl-diacetylchitobiosyl-L-asparagine (protein) + 2 H2O => (alpha-D-mannosyl)7-beta-D-mannosyl-diacetylchitobiosyl-L-asparagine, isoform A (protein) + glucose + mannose  (Golgi apparatus)

44. HMR_7304
   glucosyl-(alpha-D-mannosyl)7-beta-D-mannosyl-diacetylchitobiosyl-L-asparagine, isoform C (protein) + 2 H2O => (alpha-D-mannosyl)6-beta-D-mannosyl-diacetylchitobiosyl-L-asparagine (protein) (C) + glucose + mannose  (Golgi apparatus)

45. HMR_7305
   glucosyl-(alpha-D-mannosyl)7-beta-D-mannosyl-diacetylchitobiosyl-L-asparagine, isoform B (protein) + 2 H2O => (alpha-D-mannosyl)6-beta-D-mannosyl-diacetylchitobiosyl-L-asparagine (protein) (B2) + glucose + mannose  (Golgi apparatus)

46. HMR_7317, EC 3.2.1.113
   (alpha-D-mannosyl)6-beta-D-mannosyl-diacetylchitobiosyl-L-asparagine (protein) (B2) + H2O => (alpha-D-mannosyl)5-beta-D-mannosyl-diacetylchitobiosyl-L-asparagine (protein) (B1) + mannose  (Golgi apparatus)
   Genes: MAN1A2 or MAN1A1 or MAN1C1 or MAN1B1

47. HMR_7321, EC 3.2.1.113
   (alpha-D-mannosyl)5-beta-D-mannosyl-diacetylchitobiosyl-L-asparagine (protein) (B1) + H2O => (alpha-D-mannosyl)4-beta-D-mannosyl-diacetylchitobiosyl-L-asparagine (protein) + mannose  (Golgi apparatus)
   Genes: MAN1A2 or MAN1A1 or MAN1C1 or MAN1B1

48. HMR_7318, EC 3.2.1.113
   (alpha-D-mannosyl)6-beta-D-mannosyl-diacetylchitobiosyl-L-asparagine (protein) (B2) + H2O => (alpha-D-mannosyl)5-beta-D-mannosyl-diacetylchitobiosyl-L-asparagine (protein) (B2) + mannose  (Golgi apparatus)
   Genes: MAN1A2 or MAN1A1 or MAN1C1 or MAN1B1

49. HMR_7322, EC 3.2.1.113
   (alpha-D-mannosyl)5-beta-D-mannosyl-diacetylchitobiosyl-L-asparagine (protein) (B2) + H2O => (alpha-D-mannosyl)4-beta-D-mannosyl-diacetylchitobiosyl-L-asparagine (protein) + mannose  (Golgi apparatus)
   Genes: MAN1A2 or MAN1A1 or MAN1C1 or MAN1B1

50. HMR_7306
   glucosyl-(alpha-D-mannosyl)6-beta-D-mannosyl-diacetylchitobiosyl-L-asparagine (protein) + 2 H2O => (alpha-D-mannosyl)5-beta-D-mannosyl-diacetylchitobiosyl-L-asparagine (protein) (B1) + glucose + mannose  (Golgi apparatus)

51. HMR_7308, EC 3.2.1.113
   (alpha-D-mannosyl)8-beta-D-mannosyl-diacetylchitobiosyl-L-asparagine (protein) + H2O => (alpha-D-mannosyl)7-beta-D-mannosyl-diacetylchitobiosyl-L-asparagine, isoform A (protein) + mannose  (Golgi apparatus)
   Genes: MAN1A2 or MAN1A1 or MAN1C1 or MAN1B1

52. HMR_7309, EC 3.2.1.113
   (alpha-D-mannosyl)8-beta-D-mannosyl-diacetylchitobiosyl-L-asparagine (protein) + H2O => (alpha-D-mannosyl)7-beta-D-mannosyl-diacetylchitobiosyl-L-asparagine, isoform C (protein) + mannose  (Golgi apparatus)
   Genes: MAN1A2 or MAN1A1 or MAN1C1 or MAN1B1

53. HMR_7314, EC 3.2.1.113
   (alpha-D-mannosyl)7-beta-D-mannosyl-diacetylchitobiosyl-L-asparagine, isoform C (protein) + H2O => (alpha-D-mannosyl)6-beta-D-mannosyl-diacetylchitobiosyl-L-asparagine (protein) (C) + mannose  (Golgi apparatus)
   Genes: MAN1A2 or MAN1A1 or MAN1C1 or MAN1B1

54. HMR_7311, EC 3.2.1.113
   (alpha-D-mannosyl)7-beta-D-mannosyl-diacetylchitobiosyl-L-asparagine, isoform B (protein) + H2O => (alpha-D-mannosyl)6-beta-D-mannosyl-diacetylchitobiosyl-L-asparagine (protein) (B1) + mannose  (Golgi apparatus)
   Genes: MAN1A2 or MAN1A1 or MAN1C1 or MAN1B1

55. HMR_7316, EC 3.2.1.113
   (alpha-D-mannosyl)6-beta-D-mannosyl-diacetylchitobiosyl-L-asparagine (protein) (B1) + H2O => (alpha-D-mannosyl)5-beta-D-mannosyl-diacetylchitobiosyl-L-asparagine (protein) (B1) + mannose  (Golgi apparatus)
   Genes: MAN1A2 or MAN1A1 or MAN1C1 or MAN1B1

56. HMR_7312, EC 3.2.1.113
   (alpha-D-mannosyl)7-beta-D-mannosyl-diacetylchitobiosyl-L-asparagine, isoform B (protein) + H2O => (alpha-D-mannosyl)6-beta-D-mannosyl-diacetylchitobiosyl-L-asparagine (protein) (B2) + mannose  (Golgi apparatus)
   Genes: MAN1A2 or MAN1A1 or MAN1C1 or MAN1B1

57. HMR_7326, EC 2.4.1.144
   n2m2masn + UDP-N-acetylglucosamine => H+ + n2m2nmasn + UDP  (Golgi apparatus)
   Genes: MGAT3

58. HMR_7327, EC 2.4.1.145
   n2m2masn + UDP-N-acetylglucosamine => G00020 + H+ + UDP  (Golgi apparatus)
   Genes: MGAT4C or MGAT4B or MGAT4A

59. HMR 7328 (HMR_7328), EC 2.4.1.155
   G00020 + UDP-N-acetylglucosamine => G00021 + H+ + UDP  (Golgi apparatus)
   Genes: MGAT5

60. Alpha-1, 6-Mannosyl-Glycoprotein 4-Beta-N-Acetylglucosaminyltransferase (HMR_7329), EC 2.4.1.201
   G00021 + UDP-N-acetylglucosamine => G00022 + H+ + UDP  (Golgi apparatus)
   Genes: MGAT4C
   Evidence: PMID 10570912

61. HMR_7332, EC 2.4.1.68
   GDP-L-fucose + n2m2masn => fn2m2masn + GDP + H+  (Golgi apparatus)
   Genes: FUT8

62. HMR_7333, EC 2.4.1.38
   fn2m2masn + 2 UDP-galactose => 2 H+ + l2fn2m2masn + 2 UDP  (Golgi apparatus)
   Genes: B4GALT2 or B4GALT5 or B4GALT3 or B4GALT1

63. HMR_7334, EC 2.4.99.1
   2 CMP-N-acetylneuraminate + l2fn2m2masn => 2 CMP + 2 H+ + PA6  (Golgi apparatus)
   Genes: ST6GAL1 or ST6GAL2

64. HMR_7580, EC 3.2.1.51
   H2O + PA6 => 6-deoxy-L-galactose + de-Fuc form of PA6  (extracellular)
   Genes: FUCA2 or FUCA1

65. HMR_7582, EC 3.2.1.51
   H2O + PA6 => 6-deoxy-L-galactose + de-Fuc form of PA6  (lysosome)
   Genes: FUCA2 or FUCA1

66. HMR_7574, EC 3.5.1.26
   de-Fuc form of PA6 + H2O => [protein]-L-asparagine + de-Fuc form of PA6 (wo peptide linkage)  (lysosome)
   Genes: AGA

67. HMR_7575, EC 3.2.1.96
   de-Fuc form of PA6 (wo peptide linkage) + H2O => de-Fuc, GlcNAc removed PA6 (wo peptide linkage) + N-acetylglucosamine  (lysosome)
   Genes: ENGASE

68. HMR_7576, EC 3.4.16.5, 3.2.1.18, 3.2.1.23
   de-Fuc, GlcNAc removed PA6 (wo peptide linkage) + 2 H2O => l2n2m2mn + 2 N-acetylneuraminate  (lysosome)
   Genes: NEU4 or NEU1 or NEU3 or GLB1 or NEU2 or CTSA or ENSRROG00000041827

69. HMR_7577, EC 3.1.6.4, 3.2.1.18, 3.2.1.23, 3.4.16.5
   2 H2O + l2n2m2mn => 2 galactose + n2m2mn  (lysosome)
   Genes: (CTSA or ENSRROG00000041827) and NEU1 and GALNS and GLB1

70. HMR_7578, EC 3.2.1.52
   2 H2O + n2m2mn => (alpha-D-mannosyl)2-beta-D-mannosyl-N-acetylglucosamine + 2 N-acetylglucosamine  (lysosome)
   Genes: HEXD or HEXB or HEXA

71. HMR_7428, EC 3.2.1.24
   (alpha-D-mannosyl)2-beta-D-mannosyl-N-acetylglucosamine + 2 H2O => beta-1,4-mannose-N-acetylglucosamine + 2 mannose  (lysosome)
   Genes: MAN2B1 or MAN2B2 or MAN2C1

72. HMR_7429, EC 3.2.1.25
   beta-1,4-mannose-N-acetylglucosamine + H2O => mannose + N-acetylglucosamine  (lysosome)
   Genes: MANBA

73. HMR_7585, EC 3.5.1.26
   H2O + n2m2nmasn => [protein]-L-asparagine + n2m2nm  (lysosome)
   Genes: AGA

74. HMR_7586
   H2O + n2m2nm => n2m2nmn + N-acetylglucosamine  (lysosome)
   Genes: ENGASE

75. HMR_7587, EC 3.2.1.52
   3 H2O + n2m2nmn => (alpha-D-mannosyl)2-beta-D-mannosyl-N-acetylglucosamine + 3 N-acetylglucosamine  (lysosome)
   Genes: HEXD or HEXB or HEXA

76. HMR_8693, EC 2.4.1.145
   n2m2masn + UDP-N-acetylglucosamine => H+ + n3m2masn + UDP  (Golgi apparatus)
   Genes: MGAT4C or MGAT4B or MGAT4A

77. HMR_8694, EC 2.4.1.155
   n3m2masn + UDP-N-acetylglucosamine => H+ + n4m2masn + UDP  (Golgi apparatus)
   Genes: MGAT5

78. HMR_8695
   n4m2masn + UDP-N-acetylglucosamine => H+ + n5m2masn + UDP  (Golgi apparatus)

79. Alpha-Mannosidase (A_MANASE), EC 3.2.1.24
   2 H2O + (alpha-D-mannosyl)2-beta-D-mannosyl-N-acetylglucosamine => 2 mannose + beta-1,4-mannose-N-acetylglucosamine  (cytosol)
   Genes: MAN2C1

80. Endo-Beta-N-Acetylglucosaminidase (ENGASE), EC 3.2.1.96
   H2O + de-Fuc form of PA6 (wo peptide linkage) => N-acetylglucosamine + de-Fuc, GlcNAc removed PA6 (wo peptide linkage)  (cytosol)
   Genes: ENGASE
   Evidence: PMID 12114544

81. Sialidase (SIAASE), EC 3.2.1.18
   2 H2O + de-Fuc, GlcNAc removed PA6 (wo peptide linkage) => 2 N-acetylneuraminate + l2n2m2mn  (cytosol)
   Genes: NEU4 or NEU2
   Evidence: PMID 10191093

82. Endo-Beta-N-Acetylglucosaminidase (ENGASE2), EC 3.2.1.96
   H2O + n2m2nm => N-acetylglucosamine + n2m2nmn  (cytosol)
   Genes: ENGASE
   Evidence: PMID 12114544

83. Endomannosidase (Glc1Man-Producing), Golgi Apparatus (ENMAN1g)
   (alpha-D-Glucosyl)-(alpha-D-mannosyl)8-beta-D-mannosyl-diacetylchitobiosyl-L-asparagine (protein) + H2O => (alpha-D-mannosyl)7-beta-D-mannosyl-diacetylchitobiosyl-L-asparagine, isoform A (protein) + Glucose-1,3-Mannose Oligosaccharide  (Golgi apparatus)
   Evidence: PMID 11007802, 12770767

84. Endomannosidase (Glc2Man-Producing), Golgi Apparatus (ENMAN2g), EC 3.2.1.96
   (alpha-D-Glucosyl)2-(alpha-D-mannosyl)8-beta-D-mannosyl-diacetylchitobiosyl-L-asparagine (protein) + H2O => (alpha-D-mannosyl)7-beta-D-mannosyl-diacetylchitobiosyl-L-asparagine, isoform A (protein) + (2)[Glucose-1,3]-Mannose Oligosaccharide  (Golgi apparatus)
   Evidence: PMID 11007802, 12770767

85. Endomannosidase (Glc3Man-Producing), Golgi Apparatus (ENMAN3g), EC 3.2.1.96
   (alpha-D-Glucosyl)3-(alpha-D-mannosyl)8-beta-D-mannosyl-diacetylchitobiosyl-L-asparagine (protein) + H2O => (alpha-D-mannosyl)7-beta-D-mannosyl-diacetylchitobiosyl-L-asparagine, isoform A (protein) + Glucose-1,2-(2)[Glucose-1,3]-Mannose Oligosaccharide  (Golgi apparatus)
   Evidence: PMID 11007802, 12770767

86. Endomannosidase (M6Masnc-Producing), Golgi Apparatus (ENMAN4g), EC 3.2.1.96
   glucosyl-(alpha-D-mannosyl)7-beta-D-mannosyl-diacetylchitobiosyl-L-asparagine, isoform C (protein) + H2O => (alpha-D-mannosyl)6-beta-D-mannosyl-diacetylchitobiosyl-L-asparagine (protein) (C) + Glucose-1,3-Mannose Oligosaccharide  (Golgi apparatus)
   Evidence: PMID 11007802

87. Endomannosidase (M6Masnb2-Producing), Golgi Apparatus (ENMAN5g), EC 3.2.1.96
   glucosyl-(alpha-D-mannosyl)7-beta-D-mannosyl-diacetylchitobiosyl-L-asparagine, isoform B (protein) + H2O => (alpha-D-mannosyl)6-beta-D-mannosyl-diacetylchitobiosyl-L-asparagine (protein) (B2) + Glucose-1,3-Mannose Oligosaccharide  (Golgi apparatus)

88. Endomannosidase (M5Masnb1-Producing), Golgi Apparatus (ENMAN6g), EC 3.2.1.96
   glucosyl-(alpha-D-mannosyl)6-beta-D-mannosyl-diacetylchitobiosyl-L-asparagine (protein) + H2O => (alpha-D-mannosyl)5-beta-D-mannosyl-diacetylchitobiosyl-L-asparagine (protein) (B1) + Glucose-1,3-Mannose Oligosaccharide  (Golgi apparatus)

89. (2E, 6E)-Farnesyl Diphosphate Synthase (HMR_1532), EC 2.5.1.10
   PPi + trans,trans,cis-geranyl-geranyl-pp <=> dimethylallyl-PP + farnesyl-PP  (cytosol)
   Genes: GGPS1 or FDPS
   Evidence: PMID 9741684, 9054372

90. Farnesyltranstransferase (Trans, Trans, Cis-Geranylgeranyl Diphosphate-Generating) (FT), EC 6.3.2.17
   farnesyl-PP + isopentenyl-pPP => PPi + trans,trans,cis-geranyl-geranyl-pp  (cytosol)

91. HMR_7254, EC 2.5.1.87
   16 isopentenyl-pPP + trans,trans,cis-geranyl-geranyl-pp => dehydrodolichol-diphosphate + 16 PPi  (cytosol)
   Genes: DHDDS

92. HMR_7258
   dehydrodolichol-diphosphate + H2O => dehydrodolichol-phosphate + H+ + Pi  (cytosol)

93. HMR_7259
   dehydrodolichol-phosphate + H2O => dehydrodolichol + Pi  (cytosol)

94. HMR_7260
   dehydrodolichol + H+ + NADPH => dolichol + NADP+  (cytosol)

Genes: GGPS1, FDPS, DHDDS, DOLPP1, ALG10, DOLK, DPAGT1, ALG14, ALG13, ALG1, ALG2, ALG11, DPM2, DPM1, ENSRROG00000039935, ALG12, ALG3, ALG9, ALG5, ALG6, ALG8, RPN1, STT3B, TUSC3, DAD1, DDOST, RPN2, ENSRROG00000037679, LOC104664290, MOGS, GANAB, MAN1A2, MAN1A1, MAN1C1, MAN1B1, MGAT1, MAN2A2, MAN2A1, MGAT3, MGAT4C, MGAT4B, MGAT4A, MGAT5, FUT8, B4GALT2, B4GALT5, B4GALT3, B4GALT1, ST6GAL1, ST6GAL2, MAN2B1, MAN2B2, MAN2C1, MANBA, AGA, ENGASE, NEU4, NEU1, NEU3, GLB1, NEU2, CTSA, ENSRROG00000041827, GALNS, HEXD, HEXB, HEXA, FUCA2, FUCA1